# Nifk
Organism: Rattus norvegicus (translated from human by orthology)
Identifier: Q5RJM0
Protein name: MKI67 FHA domain-interacting nucleolar phosphoprotein

Regulation collected from pathway and interaction resources:
1. Gsk3b activates Nifk [BEL-Large-Corpus, HPRD, PhosphoNetworks, PhosphoPoint, PhosphoSite, SIGNOR, iPTMnet, phosphoELM; PMID 11342549, 16244663, 16565220, 17081983, 15212693]
2. Cdk1 (Cyclin-dependent kinase 1) activates Nifk [HPRD, PhosphoSite, REACH, SIGNOR, Sparser, iPTMnet, phosphoELM; PMID 11342549, 16244663, 25826659, 32978522]
3. Gsk3a (Glycogen synthase kinase-3 alpha) activates Nifk [HPRD, PhosphoNetworks, PhosphoPoint, PhosphoSite, SIGNOR, iPTMnet, phosphoELM; PMID 11342549, 16244663, 16565220, 17081983]
4. Phosphorylation at Thr213 by Gsk3b [BEL-Large-Corpus, HPRD, KEA, PhosphoNetworks, PhosphoSite, SIGNOR, phosphoELM; PMID 11342549, 16244663, 16565220, 17081983, 15212693]; Gsk3a [HPRD, KEA, PhosphoNetworks, PhosphoSite, SIGNOR, phosphoELM; PMID 11342549, 16244663, 16565220, 17081983]
5. Phosphorylation at Thr217 by Cdk1 [HPRD, PhosphoSite, REACH, SIGNOR, Sparser, phosphoELM; PMID 16244663, 25826659]
6. Binding partners, no direction known: Mki67 [DIP, DOMINO, HINT, HPRD, IntAct, Lit-BM-17, SPIKE; PMID 11342549, 16244663, 14659764, 26949251]